EMBL GEMs Geobacter lovleyi SZ: Exchange and demand reactions
Organism: Geobacter lovleyi SZ
120 reactions.

Boundary reactions, extracellular space, both ways: D-Glucose; H2O; H+; 2-Phosphoglycolate; 3,4-Dihydroxybenzoate; L-Leucine; 3-Methylbutanoic acid; 3-Oxoadipate; L-alanine-D-glutamate-meso-2,6-diaminoheptanedioate; 4-Hydroxybenzaldehyde; 4-Hydroxy-benzyl alcohol; 4-Hydroxybenzoate; Chloride; L-alanine-D-glutamate-meso-2,6-diaminoheptanedioate-D-alanine; Acetaldehyde; Acetate; N-Acetylneuraminate; Phosphate; Adenosine; Ammonium; Adenine; L-Malate; L-Cysteine; L-Arginine; Cys-Gly; N-Acetyl-D-glucosamine(anhydrous)N-Acetylmuramic acid; Fe3+; L-Lysine; L-Aspartate; Arsenite; Arsenate; Potassium; Methanol; Butyrate (n-C4:0); Benzoate; Calcium; Catechol; Magnesium; Mn2+; Co2+; Zinc; Succinate; Formate; Oxalate; CO2; P-Cresol; Cu2+; O2; L-Cystathionine; L-Glutamate; Cytidine; Diacetyl; Deoxyadenosine; Decanoate (n-C10:0); Deoxycytidine; Deoxyuridine; D-Galacturonate; Ethanol; H2; Fe2+; Enterochelin; Fe-enterobactin; D-Fructose; Fumarate; Sn-Glycero-3-phosphoethanolamine; Glycerophosphoglycerol; D-Galactose; Galactitol; D-Gluconate; D-Glucuronate; D-Glyceraldehyde; Glycerol; 3-hydroxy tetradecanoate (n-C14:0); 4-Amino-4-deoxy-L-arabinose modified core oligosaccharide lipid A (G. metallireducens, variant 1); 4-Amino-4-deoxy-L-arabinose modified core oligosaccharide lipid B (G. metallireducens, variant 1); 4-Amino-4-deoxy-L-arabinose modified core oligosaccharide lipid A (G. metallireducens, variant 2); Guanine; Hydrogen sulfide; Protoheme; L-Histidine; 4-Hydroxyphenylacetate; Hypoxanthine; Hexanoate (n-C6:0); Taurine; L-Isoleucine; KDO(2)-lipid IV(A); KDO(2)-lipid IV(B); KDO(2)-lipid (A); KDO(2)-lipid (B); L-Lactate; Molybdate; Methanesulfonate; Nitrous oxide; Nitrite; Nitrate; Uridine; Undecaprenyl diphosphate galactose-rhamnose-mannose-abequose-acetyl; Octanoate (n-C8:0); Phenylacetic acid; Phthiocerol dimycocerosate A (Mtb); Propionate (n-C3:0); Pyruvate; Sulfate; Urate; L-Valine; Spermidine; Urea; Sulfite; Sulfur; Thymidine; Thymine; Toluene; Thiosulfate; Uracil; Xanthine; Xanthosine.
Boundary reactions, cytosol, leaves the system: 5'-deoxyribose; Bis-molybdopterin guanine dinucleotide; Lipoate (protein bound); Siroheme.